Reactions with no subsystem in Roseomonas stagni DSM 19981
Subsystem of EMBL GEMs Roseomonas stagni DSM 19981, a genome-scale metabolic model of Roseomonas stagni DSM 19981. It holds 11 reactions and 10 genes.

- 4-Carboxymuconolactone → CO2 + H+ + 5-Oxo-4,5-dihydrofuran-2-acetate in the cytosol. 4 carboxymuconolactone decarboxylase (EC 4.1.1.44), encoded by WP_092962025.1.
- L-Glutamate + Mercaptopyruvate → 2-Oxoglutarate + L-Cysteine in the cytosol. Cysteine transaminase irreversible (EC 2.6.1.3), encoded by WP_092955287.1.
- L-Cysteine + H+ + NADPH → L-Alanine + Hydrogen sulfide + NADP+ in the cytosol. Cysteine lyase (nadph), encoded by WP_092962020.1.
- 0.000215957 10-Formyltetrahydrofolate + 0.497466 L-Alanine + 0.000215957 S-Adenosyl-L-methionine + 0.286451 L-Arginine + 0.233442 L-Asparagine + 0.233442 L-Aspartate + 52.4155 ATP + 0.00504062 Calcium + 0.00504062 Chloride + 0.000557809 CoA + 9.68419e-05 Co2+ + 0.129292 CTP + 0.000686609 Cu2+ + 0.0886878 L-Cysteine + 0.0253397 DATP + 0.0261638 DCTP + 0.0261638 DGTP + 0.0253397 DTTP + 0.000215957 FAD + 0.00650293 Fe2+ + 0.00756142 Fe3+ + 0.254849 L-Glutamine + 0.254849 L-Glutamate + 0.59329 Glycine + 0.208303 GTP + 47.0666 H2O + 0.0917461 L-Histidine + 0.281354 L-Isoleucine + 0.189029 Potassium + 0.436303 L-Leucine + 0.332324 L-Lysine + 0.148832 L-Methionine + 0.00840103 Magnesium + 0.000215957 5,10-Methylenetetrahydrofolate + 0.000669178 Mn2+ + 9.68419e-05 Menaquinol 8 + 0.00177318 NAD+ + 0.000432883 NADP+ + 0.179414 L-Phenylalanine + 0.214074 L-Proline + 0.000215957 Pyridoxal 5'-phosphate + 0.000215957 Riboflavin + 0.208977 L-Serine + 0.004201 Sulfate + 0.000215957 5,6,7,8-Tetrahydrofolate + 0.000215957 Thiamine diphosphate + 0.245675 L-Threonine + 0.0550478 L-Tryptophan + 0.133541 L-Tyrosine + 0.0968419 Undecaprenyl-diphospho-N-acetylmuramoyl-(N-acetylglucosamine)-L-ala-D-glu-meso-2,6-diaminopimeloyl-D-ala-D-ala + 0.139553 UTP + 0.409798 L-Valine + 0.000330231 Zinc → 52.2462 ADP + 52.2462 H+ + 52.242 Phosphate + 0.749462 Diphosphate in the cytosol. Biomass reaction, no gene assigned.
- (S)-3-Hydroxydodecanoyl-CoA ⇌ H2O + Trans Dodec 2 enoyl CoA in the cytosol. 3 hydroxyacyl CoA dehydratase  3 hydroxydodecanoyl CoA, encoded by WP_092963264.1.
- Glutaredoxin (oxidized) + 2 Reduced glutathione → Glutaredoxin (reduced) + Oxidized glutathione in the cytosol. Glutaredoxin reductase (EC 1.8.4.2), encoded by WP_092956523.1 or WP_092957010.1.
- Acetoacetyl-CoA + Acetyl-CoA + H2O → CoA + H+ + Hydroxymethylglutaryl CoA in the cytosol. Hydroxymethylglutaryl CoA synthase (ir) (EC 2.3.3.10), no gene assigned.
- 4-Hydroxy-2-oxopentanoate → Acetaldehyde + Pyruvate in the cytosol. HOPNTAL3 (EC 4.1.3.39), no gene assigned.
- H+ + NADH + O2 → Hydrogen peroxide + NAD+ in the cytosol. NADH oxidase (EC 1.6.3.3), encoded by WP_092962224.1 and WP_092963071.1.
- 3-Phospho-D-glyceroyl phosphate + ADP ⇌ 3-Phospho-D-glycerate + ATP in the cytosol. Phosphoglycerate kinase, encoded by WP_092962943.1.
- 3-Phospho-D-glycerate ⇌ D-Glycerate 2-phosphate in the cytosol. Phosphoglycerate mutase (EC 5.4.2.12), encoded by WP_092961574.1.

Genes: WP_092962025.1, WP_092962020.1, WP_092955287.1, WP_092963264.1, WP_092956523.1, WP_092957010.1, WP_092962224.1, WP_092963071.1, WP_092962943.1, WP_092961574.1